Sulfur metabolism in Pseudomonas balearica DSM 6083 DSM6083 SP1402
Subsystem of EMBL GEMs Pseudomonas balearica DSM 6083 DSM6083 SP1402, a genome-scale metabolic model of Pseudomonas balearica DSM 6083 DSM6083 SP1402. It holds 3 reactions and 2 genes.
The model file names no subsystems; reactions are grouped by the subsystem or pathway that their identifiers have in BiGG, VMH, KEGG or MetaCyc, so a group may be only a fragment of its pathway.

- Adenosine 5'-phosphosulfate + Reduced thioredoxin -> AMP + 2 H+ + Sulfite + Oxidized thioredoxin in the cytosol. Adenosine 5'-phosphosulfate reductase; (EC 1.8.4.10), encoded by CL52_RS08415 [WP_041105405_1].
- Reduced FMN + O2 + Taurine -> Aminoacetaldehyde + FMN + H+ + H2O + Sulfite in the cytosol. FMNH2 dependent monooxygenase, no gene assigned.
- Aminoacetaldehyde + H2O + NAD+ -> Glycine + 2 H+ + NADH in the cytosol. Aminoacetaldehyde oxidation, encoded by CL52_RS12895 [WP_041104425_1].

Genes: CL52_RS12895, CL52_RS08415